sucrose biosynthesis I (from photosynthesis) in Globisporangium ultimum
Subsystem of 16bestgem Pythium ultimum, a genome-scale metabolic model of Globisporangium ultimum. It holds 5 reactions and 27 genes.

1. 1,6-Diphosphofructose aldolase (F16ALDOLASE-RXN)
   β-D-fructofuranose 1,6-bisphosphate <=> D-glyceraldehyde 3-phosphate + glycerone phosphate  (cytosol)
   Genes: (PYU1_T011149) or (PYU1_T000572) or (PYU1_T008528) or (PYU1_T007020 and PYU1_T001826 and PYU1_T001726) or (PYU1_T006743) or (PYU1_T007020) or (PYU1_T004160)

2. D-Glyceraldehyde-3-phosphate:NAD+ oxidoreductase(phosphorylating) (GAPOXNPHOSPHN-RXN)
   D-glyceraldehyde 3-phosphate + phosphate + NAD+ <=> H+ + 3-phospho-D-glyceroyl phosphate + NADH  (cytosol)
   Genes: (PYU1_T005830) or (PYU1_T009434) or (PYU1_T011482) or (PYU1_T000855 and PYU1_T000914)

3. ATP:3-phospho-D-glycerate 1-phosphotransferase (PHOSGLYPHOS-RXN)
   3-phospho-D-glycerate + ATP <=> 3-phospho-D-glyceroyl phosphate + ADP  (cytosol)
   Genes: (PYU1_T012164) or (PYU1_T013381 and PYU1_T004728) or (PYU1_T004844) or (PYU1_T012590) or (PYU1_T013249) or (PYU1_T009133) or (PYU1_T007889) or (PYU1_T004615)

4. D-fructose 1,6-diphosphatase (F16BDEPHOS-RXN)
   β-D-fructofuranose 1,6-bisphosphate + H2O => β-D-fructofuranose 6-phosphate + phosphate  (cytosol)
   Genes: (PYU1_T010510) or (PYU1_T005747)

5. beta-D-Glucose 6-phosphate ketol-isomerase (PGLUCISOM-RXN)
   α-D-glucose 6-phosphate <=> β-D-fructofuranose 6-phosphate  (cytosol)
   Genes: (PYU1_T005904) or (PYU1_T002703) or (PYU1_T011618)

Genes: PYU1_T011149, PYU1_T000572, PYU1_T008528, PYU1_T007020, PYU1_T001826, PYU1_T001726, PYU1_T006743, PYU1_T004160, PYU1_T010510, PYU1_T005747, PYU1_T005830, PYU1_T009434, PYU1_T011482, PYU1_T000855, PYU1_T000914, PYU1_T005904, PYU1_T002703, PYU1_T011618, PYU1_T012164, PYU1_T013381, PYU1_T004728, PYU1_T004844, PYU1_T012590, PYU1_T013249, PYU1_T009133, PYU1_T007889, PYU1_T004615